One subsystem of EMBL GEMs Sinorhizobium fredii NGR234, a genome-scale metabolic model of Sinorhizobium fredii NGR234: 45 reactions and 40 genes.
The model file names no subsystems; reactions are grouped by the subsystem or pathway that their identifiers have in BiGG, VMH, KEGG or MetaCyc, so a group may be only a fragment of its pathway.

reaction | equation | compartment | EC | gene rule | PMID
Calcium (Ca+2) transport out via proton antiport (periplasm) | Calcium [cytosol] + H+ [periplasm] → H+ [cytosol] + Calcium [periplasm] | several | - | YP_002822268.1 | -
Chloride transport out via proton antiport (2:1) (periplasm) | H+ [cytosol] + 2 Chloride [periplasm] → 2 Chloride [cytosol] + H+ [periplasm] | several | - | - | -
Cuprous Oxidase (Cu+1) | 4 Cu+ + 4 H+ + O2 → 4 Cu2+ + 2 H2O | periplasm | 1.16.3 | YP_002823036.1 or YP_002823063.1 or YP_002825485.1 | -
Copper (Cu+2) ABC transporter (periplasm) | ATP [cytosol] + Cu2+ [cytosol] + H2O [cytosol] → ADP [cytosol] + H+ [cytosol] + Phosphate [cytosol] + Cu2+ [periplasm] | several | 3.6.3.4 | YP_002822935.1 or YP_002827926.1 | -
FMNH2-dependent monooxygenase | Reduced FMN + Isethionic acid + O2 → FMN + Glycolaldehyde + H+ + H2O + Sulfite | cytosol | 1.14.14.5 | YP_002827074.1 | -
FMNH2-dependent monooxygenase (methanesulfonate) | Reduced FMN + Methanesulfonate + O2 → Formaldehyde + FMN + H+ + H2O + Sulfite | cytosol | 1.14.14.5 | YP_002827074.1 | -
FMNH2-dependent monooxygenase (ethanesulfonate) | Ethanesulfonate + Reduced FMN + O2 → Acetaldehyde + FMN + H+ + H2O + Sulfite | cytosol | - | YP_002827074.1 | -
FMNH2-dependent monooxygenase (butanesulfonate) | Butanesulfonate + Reduced FMN + O2 → Butanal + FMN + H+ + H2O + Sulfite | cytosol | 1.14.14.5 | YP_002827074.1 | -
FMNH2-dependent monooxygenase (sulfoacetate) | Reduced FMN + O2 + Sulfoacetate → FMN + Glyoxylate + H+ + H2O + Sulfite | cytosol | - | YP_002827074.1 | -
Fe-enterobactin transport via ABC system (periplasm) | ATP [cytosol] + H2O [cytosol] + Fe-enterobactin [periplasm] → ADP [cytosol] + Fe-enterobactin [cytosol] + H+ [cytosol] + Phosphate [cytosol] | several | 3.6.3.34 | - | -
Fe-enterobactin reduction (Fe(III)-unloading) | FADH2 + 2 Fe-enterobactin → 2 Enterochelin + FAD + 2 Fe2+ + 2 H+ | cytosol | - | - | -
Glycosyl transferase | Enterochelin + UDPglucose → H+ + UDP + Enterobactin monoglycosylated | cytosol | - | - | -
Glycosyl transferase | UDPglucose + Enterobactin monoglycosylated → H+ + UDP + Salmochelin-S4 | cytosol | - | - | -
Iron (Fe+2) transport out via proton antiport (periplasm) | Fe2+ [cytosol] + H+ [periplasm] → H+ [cytosol] + Fe2+ [periplasm] | several | - | YP_002826862.1 | -
Iron (II) transport via ABC system (periplasm) | ATP [cytosol] + H2O [cytosol] + Fe2+ [periplasm] → ADP [cytosol] + Fe2+ [cytosol] + H+ [cytosol] + Phosphate [cytosol] | several | - | YP_002822764.1 | -
Ferroxidase | 4 Fe2+ + 4 H+ + O2 → 4 Fe3+ + 2 H2O | periplasm | 1.16.3.1 | YP_002823036.1 or YP_002823063.1 or YP_002825485.1 | -
Iron (III) transport via ABC system (periplasm to cytoplasm) | ATP [cytosol] + H2O [cytosol] + Fe3+ [periplasm] → ADP [cytosol] + Fe3+ [cytosol] + H+ [cytosol] + Phosphate [cytosol] | several | 3.6.3.30 | YP_002824885.1 and YP_002824894.1 and YP_002825903.1 | -
Mercury (Hg+2) ABC transporter (periplasm) | ATP [cytosol] + H2O [cytosol] + Hg2+ [cytosol] → ADP [cytosol] + H+ [cytosol] + Phosphate [cytosol] + Hg2+ [periplasm] | several | - | YP_002827926.1 | -
Mercury (Hg+2) transport out via proton antiport (periplasm) | Hg2+ [cytosol] + H+ [periplasm] → H+ [cytosol] + Hg2+ [periplasm] | several | - | YP_002826862.1 | -
Magnesium (+2) transport in via diffusion | Magnesium [periplasm] → Magnesium [cytosol] | several | - | YP_002824992.1 or YP_002828131.1 | -
Magnesium (Mg+2) ABC transporter (ubtake, periplasm) | ATP [cytosol] + H2O [cytosol] + Magnesium [periplasm] → ADP [cytosol] + H+ [cytosol] + Magnesium [cytosol] + Phosphate [cytosol] | several | 3.6.3.2 | YP_002824911.1 or YP_002825773.1 | -
Molybdate transport via ABC system (periplasm) | ATP [cytosol] + H2O [cytosol] + Molybdate [periplasm] → ADP [cytosol] + H+ [cytosol] + Molybdate [cytosol] + Phosphate [cytosol] | several | 3.6.3.29 | (YP_002827480.1 and YP_002827481.1 and YP_002827482.1) or (YP_002823375.1 and YP_002823376.1 and YP_002823377.1 and YP_002823378.1) | -
Sodium transport out via proton antiport (cytoplasm to periplasm) | Sodium [cytosol] + H+ [periplasm] → H+ [cytosol] + Sodium [periplasm] | several | - | YP_002825272.1 or YP_002826149.1 | -
Ammonia reversible transport (periplasm) | Ammonium [periplasm] ⇌ Ammonium [cytosol] | several | - | YP_002827637.1 (can also be spontaneous) | -
O2 transport via diffusion (periplasm) | O2 [periplasm] ⇌ O2 [cytosol] | several | - | none (spontaneous) | -
Phosphate reversible transport via symport (periplasm) | H+ [periplasm] + Phosphate [periplasm] ⇌ H+ [cytosol] + Phosphate [cytosol] | several | - | YP_002827979.1 | -
Salmochelin S4 transport secretion periplasm | H+ [periplasm] + Salmochelin-S4 [periplasm] → H+ [cytosol] + Salmochelin-S4 [extracellular space] | several | - | - | -
Sulfate transport via ABC system (periplasm) | ATP [cytosol] + H2O [cytosol] + Sulfate [periplasm] → ADP [cytosol] + H+ [cytosol] + Phosphate [cytosol] + Sulfate [cytosol] | several | 3.6.3.25 | (YP_002827480.1 and YP_002827481.1 and YP_002827482.1) or (YP_002823375.1 and YP_002823376.1 and YP_002823377.1 and YP_002823378.1) or (YP_002823375.1 and YP_002823376.1 and YP_002823378.1 and YP_002826665.1) | -
Thiosulfate transport via ABC system (periplasm) | ATP [cytosol] + H2O [cytosol] + Thiosulfate [periplasm] → ADP [cytosol] + H+ [cytosol] + Phosphate [cytosol] + Thiosulfate [cytosol] | several | 3.6.3.25 | (YP_002823375.1 and YP_002823376.1 and YP_002823377.1 and YP_002823378.1) or (YP_002823375.1 and YP_002823376.1 and YP_002823378.1 and YP_002826665.1) | -
Cadmium (Cd+2) ABC transporter (periplasm) | ATP [cytosol] + Cadmium [cytosol] + H2O [cytosol] → ADP [cytosol] + H+ [cytosol] + Phosphate [cytosol] + Cadmium [periplasm] | several | 3.6.3.46 | YP_002827926.1 | -
Cadmium (+2) transport in via permease (no H+) | Cadmium [periplasm] → Cadmium [cytosol] | several | - | - | -
Cadmium (Cd+2) transport out via proton antiport (periplasm) | Cadmium [cytosol] + H+ [periplasm] → H+ [cytosol] + Cadmium [periplasm] | several | - | YP_002822955.1 or YP_002826862.1 | -
Cobalt (Co+2) ABC transporter (periplasm) | ATP [cytosol] + Co2+ [cytosol] + H2O [cytosol] → ADP [cytosol] + H+ [cytosol] + Phosphate [cytosol] + Co2+ [periplasm] | several | - | YP_002827926.1 | -
Cobalt transport in via permease (no H+) | Co2+ [periplasm] → Co2+ [cytosol] | several | - | YP_002824992.1 or YP_002828131.1 | -
Cobalt (Co+2) transport out via proton antiport (periplasm) | Co2+ [cytosol] + H+ [periplasm] → H+ [cytosol] + Co2+ [periplasm] | several | - | YP_002822955.1 or YP_002826862.1 | -
Potassium transport in via proton symport (periplasm) | H+ [periplasm] + Potassium [periplasm] → H+ [cytosol] + Potassium [cytosol] | several | - | YP_002823625.1 or YP_002824993.1 | -
Potassium transport out via proton antiport (periplasm) | Potassium [cytosol] + H+ [periplasm] → H+ [cytosol] + Potassium [periplasm] | several | - | YP_002822294.1 or YP_002824970.1 or YP_002825272.1 or YP_002826149.1 | -
Manganese (Mn+2) transport out via proton antiport (periplasm) | Mn2+ [cytosol] + H+ [periplasm] → H+ [cytosol] + Mn2+ [periplasm] | several | - | YP_002822955.1 or YP_002826862.1 | -
Manganese Mn2 transport via ABC system periplasm | ATP [cytosol] + H2O [cytosol] + Mn2+ [periplasm] → ADP [cytosol] + H+ [cytosol] + Mn2+ [cytosol] + Phosphate [cytosol] | several | 3.6.3.35 | YP_002827590.1 and YP_002827591.1 and YP_002827592.1 and YP_002827593.1 | -
Nickle (Ni+2) ABC transporter (periplasm) | ATP [cytosol] + H2O [cytosol] + Nickel [cytosol] → ADP [cytosol] + H+ [cytosol] + Phosphate [cytosol] + Nickel [periplasm] | several | 3.6.3.24 | YP_002827926.1 | -
Nickel (+2) transport in via permease (no H+) | Nickel [periplasm] → Nickel [cytosol] | several | - | YP_002824992.1 or YP_002828131.1 | -
Nickle (Ni+2) transport out via proton antiport (periplasm) | Nickel [cytosol] + H+ [periplasm] → H+ [cytosol] + Nickel [periplasm] | several | - | YP_002822955.1 or YP_002826862.1 | -
Zinc (Zn+2) ABC transporter, efflux (periplasm) | ATP [cytosol] + H2O [cytosol] + Zinc [cytosol] → ADP [cytosol] + H+ [cytosol] + Phosphate [cytosol] + Zinc [periplasm] | several | 3.6.3.5 | YP_002827926.1 | -
Zinc (Zn+2) transport via ABC system (periplasm) | ATP [cytosol] + H2O [cytosol] + Zinc [periplasm] → ADP [cytosol] + H+ [cytosol] + Phosphate [cytosol] + Zinc [cytosol] | several | 3.6.3.5 | YP_002826280.1 and YP_002826281.1 and YP_002826282.1 | -
Zinc (Zn+2) transport out via proton antiport (periplasm) | Zinc [cytosol] + H+ [periplasm] → H+ [cytosol] + Zinc [periplasm] | several | - | YP_002822955.1 or YP_002826862.1 | -

Subsystem: Inorganic Ion Transport and Metabolism